# Protein translocation > nucleus > nuclear pore complex (NPC) > outer ring > scaffold nucleoporin (NUP133)

Organism: Manihot esculenta
Source: MapMan bin assignment (MapMan store resource 540)

Genes assigned to this bin (1):
- LOC110627722 (nuclear pore complex protein NUP133)

Identifier: 23.5.1.1.3
Parent bin: Protein translocation > nucleus > nuclear pore complex (NPC) > outer ring
